# Predicted complex LIPF-LIPN-MPZL1-NOXRED1 and others
Organism: Homo sapiens
Complex Portal accession: CPX-20356

Components:
1. MPZL1 (Myelin protein zero-like protein 1, UniProt O95297)
2. LIPF (Gastric triacylglycerol lipase, UniProt P07098)
3. LIPN (Lipase member N, UniProt Q5VXI9)
4. NOXRED1 (NADP-dependent oxidoreductase domain-containing protein 1, UniProt Q6NXP6)
5. SHARPIN (Sharpin, UniProt Q9H0F6)

hu.MAP: huMAP3_11764.1
Evidence: machine learning method evidence used in automatic assertion (ECO:0008004)